Glutathione metabolism in Burkholderia gladioli BSR3

Class: Sulfur metabolism. Proteins placed by automatic annotation (unreviewed entries).

Member: glutathione gamma-glutamate hydrolase (EC 3.4.19.13); gamma-glutamyltransferase (EC 2.3.2.2). Genes: bgla_2g06580 (F2LJT8), bgla_2g09780 (F2LJY7)
  an S-substituted glutathione + H2O = an S-substituted L-cysteinylglycine + L-glutamate [RHEA:59468]
  glutathione + H2O = L-cysteinylglycine + L-glutamate [RHEA:28807]
  an N-terminal (5-L-glutamyl)-[peptide] + an alpha-amino acid = 5-L-glutamyl amino acid + an N-terminal L-alpha-aminoacyl-[peptide] [RHEA:23904]
